Organism: Thermococcus chitonophagus. Proteins placed by automatic annotation (unreviewed entries).

Sub-pathway: L-alpha-aminoadipate from 2-oxoglutarate
Step 1 of 5: homocitrate synthase (EC 2.3.3.14). Genes: A3L04_03770 (A0A2Z2NA57)
  acetyl-CoA + 2-oxoglutarate + H2O = (2R)-homocitrate + CoA + H(+) [RHEA:12929]

Sub-pathway: L-lysine from L-alpha-aminoadipate (Thermus route)
Step 2 of 5: [amino-group carrier protein]-L-2-aminoadipate 6-kinase (EC 2.7.2.17); [amino-group carrier protein]-L-glutamate 6-kinase (EC 2.7.2.19). Genes: lysZ (A3L04_03805, A0A170SW35)
  [amino-group carrier protein]-C-terminal-N-(1,4-dicarboxybutan-1-yl)-L-glutamine + ATP = [amino-group carrier protein]-C-terminal-N-(1-carboxy-5-phosphooxy-5-oxopentan-1-yl)-L-glutamine + ADP [RHEA:41944]
  [amino-group carrier protein]-C-terminal-gamma-(L-glutamyl)-L-glutamate + ATP = [amino-group carrier protein]-C-terminal-gamma-(5-phospho-L-glutamyl)-L-glutamate + ADP [RHEA:52632]
Step 4 of 5: [amino group carrier protein]-gamma-(L-lysyl)-L-glutamate aminotransferase (EC 2.6.1.118); [amino-group carrier protein]-gamma-(L-ornithyl)-L-glutamate aminotransferase (EC 2.6.1.124). Genes: argD (A3L04_03810, A0A2Z2N7F7)
  [amino-group carrier protein]-C-terminal-gamma-(L-lysyl)-L-glutamate + 2-oxoglutarate = [amino-group carrier protein]-C-terminal-N-(1-carboxy-5-oxopentan-1-yl)-L-glutamine + L-glutamate [RHEA:41952]
  [amino-group carrier protein]-C-terminal-gamma-(L-ornithyl)-L-glutamate + 2-oxoglutarate = [amino-group carrier protein]-C-terminal-gamma-(L-glutamyl-5-semialdehyde)-L-glutamate + L-glutamate [RHEA:52672]
Step 5 of 5: [amino group carrier protein]-lysine hydrolase (EC 3.5.1.130); [amino group carrier protein]-ornithine hydrolase (EC 3.5.1.132). Genes: lysK (A3L04_03815, A0A161KJ56)
  [amino-group carrier protein]-C-terminal-gamma-(L-lysyl)-L-glutamate + H2O = [amino-group carrier protein]-C-terminal-L-glutamate + L-lysine [RHEA:48684]
  [amino-group carrier protein]-C-terminal-gamma-(L-ornithyl)-L-glutamate + H2O = [amino-group carrier protein]-C-terminal-L-glutamate + L-ornithine [RHEA:52676]

Pathway: L-lysine biosynthesis via AAA pathway (amino-acid biosynthesis) in Thermococcus chitonophagus.
